Organism: Desulfosoma caldarium. Proteins placed by automatic annotation (unreviewed entries).

Sub-pathway: L-serine from 3-phospho-D-glycerate
Step 1 of 3: phosphoglycerate dehydrogenase (EC 1.1.1.95); 2-oxoglutarate reductase (EC 1.1.1.399). Genes: EDC27_2236 (A0A3N1UI77), EDC27_1213 (A0A3N1UXF1)
  (2R)-3-phosphoglycerate + NAD(+) = 3-phosphooxypyruvate + NADH + H(+) [RHEA:12641]
  (R)-2-hydroxyglutarate + NAD(+) = 2-oxoglutarate + NADH + H(+) [RHEA:49612]
Step 2 of 3: phosphoserine transaminase (EC 2.6.1.52). Genes: serC (EDC27_1703, A0A3N1UPM5)
  O-phospho-L-serine + 2-oxoglutarate = 3-phosphooxypyruvate + L-glutamate [RHEA:14329]
  4-(phosphooxy)-L-threonine + 2-oxoglutarate = (R)-3-hydroxy-2-oxo-4-phosphooxybutanoate + L-glutamate [RHEA:16573]

Pathway: L-serine biosynthesis (amino-acid biosynthesis) in Desulfosoma caldarium.
